Murein Recycling in Lactobacillus apinorum Fhon13
Subsystem of EMBL GEMs Lactobacillus apinorum Fhon13, a genome-scale metabolic model of Lactobacillus apinorum Fhon13. It holds 4 reactions and 1 gene.
The model file names no subsystems; reactions are grouped by the subsystem or pathway that their identifiers have in BiGG, VMH, KEGG or MetaCyc, so a group may be only a fragment of its pathway.

reaction | equation | compartment | EC | gene rule | PMID
MLDEP2pp: Murein L,D-endopeptidase (murein5px3p) (periplasm) | H2O + Two disacharide linked murein units, pentapeptide corsslinked tripeptide (A2pm->A2pm) (middle of chain) -> Two linked disacharide pentapeptide and tripeptide murein units (uncrosslinked, middle of chain) | periplasm | - | WP_053949866.1 | -
MLTGY2pp: Murein lytic transglycosylase (murein4p3p) (periplasm) | Two linked disacharide tetrapeptide and tripeptide murein units (uncrosslinked, middle of chain) -> N-Acetyl-D-glucosamine(anhydrous)N-Acetylmuramyl-tripeptide + N-Acetyl-D-glucosamine(anhydrous)N-Acetylmuramyl-tetrapeptide | periplasm | - | - | -
AGM3PApp: N-Acetyl-D-glucosamine(anhydrous)N-Acetylmuramyl-tripeptide amidase (periplasm) | N-Acetyl-D-glucosamine(anhydrous)N-Acetylmuramyl-tripeptide + H2O -> L-alanine-D-glutamate-meso-2,6-diaminoheptanedioate + N-Acetyl-D-glucosamine(anhydrous)N-Acetylmuramic acid | periplasm | - | - | -
AGM4PApp: N-Acetyl-D-glucosamine(anhydrous)N-Acetylmuramyl-tetrapeptide amidase (periplasm) | N-Acetyl-D-glucosamine(anhydrous)N-Acetylmuramyl-tetrapeptide + H2O -> L-alanine-D-glutamate-meso-2,6-diaminoheptanedioate-D-alanine + N-Acetyl-D-glucosamine(anhydrous)N-Acetylmuramic acid | periplasm | - | - | -